# Biosynthesis of unsaturated fatty acids - Nymphaea colorata (blue-petal water lily)
KEGG pathway ncol01040
Organism: Nymphaea colorata (blue-petal water lily) (Eukaryotes > Plants > Basal angiosperms > Water-lily family)
Projected from a reference pathway through KEGG orthologs, so not all of it need apply to this organism.
Class: Metabolism > Lipid metabolism

beta-Oxidation, peroxisome, VLCFA (module M00861, partly present)
1) (6Z,9Z,12Z,15Z,18Z,21Z)-Tetracosahexaenoyl-CoA => (2E,6Z,9Z,12Z,15Z,18Z,21Z)-Tetracosaheptaenoyl-CoA. (6Z,9Z,12Z,15Z,18Z,21Z)-Tetracosahexaenoyl-CoA + Oxygen <=> (2E,6Z,9Z,12Z,15Z,18Z,21Z)-Tetracosaheptaenoyl-CoA + Hydrogen peroxide (R07934, EC 1.3.3.6). Catalysed by acyl-CoA oxidase: 116252729, 116252984, 116244843, 116245310, 116259252.
2) (2E,6Z,9Z,12Z,15Z,18Z,21Z)-Tetracosaheptaenoyl-CoA => (3R,6Z,9Z,12Z,15Z,18Z,21Z)-3-Hydroxytetracosahexaenoyl-CoA. Reaction R07935. No gene is listed for this step.
3) (3R,6Z,9Z,12Z,15Z,18Z,21Z)-3-Hydroxytetracosahexaenoyl-CoA => (6Z,9Z,12Z,15Z,18Z,21Z)-3-Oxotetracosahexaenoyl-CoA. Reaction R07936. No gene is listed for this step.
4) (6Z,9Z,12Z,15Z,18Z,21Z)-3-Oxotetracosahexaenoyl-CoA => (4Z,7Z,10Z,13Z,16Z,19Z)-Docosahexaenoyl-CoA. (4Z,7Z,10Z,13Z,16Z,19Z)-Docosahexaenoyl-CoA + Acetyl-CoA <=> CoA + (6Z,9Z,12Z,15Z,18Z,21Z)-3-Oxotetracosahexaenoyl-CoA (R07937, EC 2.3.1.16). Catalysed by acetyl-CoA acyltransferase 1: 116253541, 116265507, 116245061.
5) New starting compound: (6Z,9Z,12Z,15Z,18Z)-Tetracosapentaenoyl-CoA => (2E,6Z,9Z,12Z,15Z,18Z)-Tetracosahexaenoyl-CoA. (6Z,9Z,12Z,15Z,18Z)-Tetracosapentaenoyl-CoA + Oxygen <=> (2E,6Z,9Z,12Z,15Z,18Z)-Tetracosahexaenoyl-CoA + Hydrogen peroxide (R07950, EC 1.3.3.6). Catalysed by acyl-CoA oxidase: 116252729, 116252984, 116244843, 116245310, 116259252.
6) (2E,6Z,9Z,12Z,15Z,18Z)-Tetracosahexaenoyl-CoA => (3R,6Z,9Z,12Z,15Z,18Z)-3-Hydroxytetracosapentaenoyl-CoA. Reaction R07951. No gene is listed for this step.
7) (3R,6Z,9Z,12Z,15Z,18Z)-3-Hydroxytetracosapentaenoyl-CoA => (6Z,9Z,12Z,15Z,18Z)-3-Oxotetracosapentaenoyl-CoA. Reaction R07952. No gene is listed for this step.
8) (6Z,9Z,12Z,15Z,18Z)-3-Oxotetracosapentaenoyl-CoA => (4Z,7Z,10Z,13Z,16Z)-Docosapentaenoyl-CoA. (4Z,7Z,10Z,13Z,16Z)-Docosapentaenoyl-CoA + Acetyl-CoA <=> CoA + (6Z,9Z,12Z,15Z,18Z)-3-Oxotetracosapentaenoyl-CoA (R07953, EC 2.3.1.16). Catalysed by acetyl-CoA acyltransferase 1: 116253541, 116265507, 116245061.

Further reactions
* (4Z,7Z,10Z,13Z,16Z,19Z)-Docosahexaenoyl-CoA => (4Z,7Z,10Z,13Z,16Z,19Z)-Docosahexaenoic acid. (4Z,7Z,10Z,13Z,16Z,19Z)-Docosahexaenoyl-CoA + H2O <=> CoA + (4Z,7Z,10Z,13Z,16Z,19Z)-Docosahexaenoic acid (R08180, EC 3.1.2.2). Catalysed by acyl-coenzyme A thioesterase 1/2/4: 116252603.
* Palmitoyl-CoA => Hexadecanoic acid. Palmitoyl-CoA + H2O <=> CoA + Hexadecanoic acid (R01274, EC 3.1.2.2). Catalysed by acyl-coenzyme A thioesterase 1/2/4: 116252603.
* Octadecanoyl-[acyl-carrier protein] => Oleoyl-[acyl-carrier protein]. Octadecanoyl-[acyl-carrier protein] + 2 Reduced ferredoxin + Oxygen + 2 H+ <=> Oleoyl-[acyl-carrier protein] + 2 Oxidized ferredoxin + 2 H2O (R03370, EC 1.14.19.2). Catalysed by acyl-[acyl-carrier protein] desaturase: 116266994, 116258663.
* 3-Oxostearoyl-CoA + NADPH + H+ => NADP+ + 3-Hydroxyoctadecanoyl-CoA. 3-Oxostearoyl-CoA + NADPH + H+ <=> 3-Hydroxyoctadecanoyl-CoA + NADP+ (R07759, EC 1.1.1.330). Catalysed by 17beta-estradiol 17-dehydrogenase / very-long-chain 3-oxoacyl-CoA reductase: 116250499, 116250501, 116247031, 116247126, 116247397, 116248070, 116248071, 116248133, 116248417, 116248703.
* 3-Hydroxyoctadecanoyl-CoA => (2E)-Octadecenoyl-CoA. 3-Hydroxyoctadecanoyl-CoA <=> (2E)-Octadecenoyl-CoA + H2O (R07760, EC 4.2.1.134). Catalysed by very-long-chain (3R)-3-hydroxyacyl-CoA dehydratase: 116249819, 116255723.
* NADPH + H+ + (2E)-Octadecenoyl-CoA => Stearoyl-CoA. (2E)-Octadecenoyl-CoA + NADPH + H+ <=> Stearoyl-CoA + NADP+ (R07761, EC 1.3.1.93). Catalysed by very-long-chain enoyl-CoA reductase: 116255717.
* Oleoyl-CoA => (9Z)-Octadecenoic acid. Oleoyl-CoA + H2O <=> CoA + (9Z)-Octadecenoic acid (R08176, EC 3.1.2.2). Catalysed by acyl-coenzyme A thioesterase 1/2/4: 116252603.
* Links Oleoyl-CoA and Linoleoyl-CoA. Oleoyl-CoA + 2 Ferrocytochrome b5 + Oxygen + 2 H+ <=> Linoleoyl-CoA + 2 Ferricytochrome b5 + 2 H2O (R11043, EC 1.14.19.6). Catalysed by omega-6 fatty acid desaturase / acyl-lipid omega-6 desaturase (Delta-12 desaturase): 116257778.
* gamma-Linolenoyl-CoA => (6Z,9Z,12Z)-Octadecatrienoic acid. gamma-Linolenoyl-CoA + H2O <=> CoA + (6Z,9Z,12Z)-Octadecatrienoic acid (R08181, EC 3.1.2.2). Catalysed by acyl-coenzyme A thioesterase 1/2/4: 116252603.
* Linoleoyl-CoA => Linoleate. Linoleoyl-CoA + H2O <=> CoA + Linoleate (R08177, EC 3.1.2.2). Catalysed by acyl-coenzyme A thioesterase 1/2/4: 116252603.
* (9Z,12Z,15Z)-Octadecatrienoyl-CoA => (9Z,12Z,15Z)-Octadecatrienoic acid. (9Z,12Z,15Z)-Octadecatrienoyl-CoA + H2O <=> CoA + (9Z,12Z,15Z)-Octadecatrienoic acid (R08178, EC 3.1.2.2). Catalysed by acyl-coenzyme A thioesterase 1/2/4: 116252603.
* Stearoyl-CoA => Octadecanoic acid. Stearoyl-CoA + H2O <=> CoA + Octadecanoic acid (R08174, EC 3.1.2.2). Catalysed by acyl-coenzyme A thioesterase 1/2/4: 116252603.
* Eicosanoyl-CoA => Icosanoic acid. Eicosanoyl-CoA + H2O <=> CoA + Icosanoic acid (R08175, EC 3.1.2.2). Catalysed by acyl-coenzyme A thioesterase 1/2/4: 116252603.
* (5Z,8Z,11Z,14Z,17Z)-Icosapentaenoyl-CoA => (5Z,8Z,11Z,14Z,17Z)-Icosapentaenoic acid. (5Z,8Z,11Z,14Z,17Z)-Icosapentaenoyl-CoA + H2O <=> CoA + (5Z,8Z,11Z,14Z,17Z)-Icosapentaenoic acid (R08179, EC 3.1.2.2). Catalysed by acyl-coenzyme A thioesterase 1/2/4: 116252603.
* 8,11,14-Eicosatrienoyl-CoA => Dihomo-gamma-linolenate. 8,11,14-Eicosatrienoyl-CoA + H2O <=> CoA + Dihomo-gamma-linolenate (R08182, EC 3.1.2.2). Catalysed by acyl-coenzyme A thioesterase 1/2/4: 116252603.
* Arachidonyl-CoA => Arachidonate. Arachidonyl-CoA + H2O <=> CoA + Arachidonate (R08183, EC 3.1.2.2). Catalysed by acyl-coenzyme A thioesterase 1/2/4: 116252603.

Modules complete in this genome
* Fatty acid elongation in endoplasmic reticulum (M00415)
